Phenylalanine degradation III

Organism: Capsella rubella
Source: Plant Reactome R-CRU-1119267; GO: L-phenylalanine catabolic process (GO:0006559)

Inferred computationally, by protein orthology, from the curated rice pathway; names of forms and residue numbers follow that pathway's proteins.

Parent pathway: Amino acid catabolism

Steps, following the curated links (steps without a link are placed after those that make their inputs):

1. Conversion of L-Phe into phenylpyruvate utilizing 2-oxo-glutarate
Reaction: L-Phe + 2OG → L-Glu + phenylpyruvate
Location: cytosol
Where:
  L-Phe = L-phenylalanine zwitterion
  2OG = 2-oxoglutarate(2-)
  L-Glu = L-glutamate(1-)
  phenylpyruvate = keto-phenylpyruvic acid

2. Conversion of cytosolic phenylpyruvate into phenylacetaldehyde
Reaction: phenylpyruvate → CO2 + Phenylacetaldehyde
Location: cytosol
Catalyst: Homologues of PDC2, phenylpyruvate decarboxylase activity (EC 4.1.1.43)
Where:
  Homologues of PDC2 = any of Carubv10003893m, Carubv10027657m, Carubv10004406m
Follows, from another pathway: aromatic amino acid transferase (in Phenylalanine biosynthesis I)
Followed by: step 3

3. Conversion of cytosolic phenylacetaldehyde into phenylethanol
Reaction: Phenylacetaldehyde + NADH → NAD+ + 2-phenylethanol
Location: cytosol
Catalyst: Homologues of ADH, alcohol dehydrogenase (NAD+) activity (EC 1.1.1.1)
Where:
  Homologues of ADH = any of Carubv10020544m, Carubv10020473m

Participating genes (5): Carubv10003893m, Carubv10004406m, Carubv10020473m, Carubv10020544m, Carubv10027657m